Chorismate biosynthesis in Hydrogenophaga crocea

Class: Metabolic intermediate biosynthesis. Proteins placed by automatic annotation (unreviewed entries).

Sub-pathway: chorismate from D-erythrose 4-phosphate and phosphoenolpyruvate
Step 1 of 7: 3-deoxy-7-phosphoheptulonate synthase (EC 2.5.1.54). Genes: G9Q37_12540 (A0A6G8INH8)
  D-erythrose 4-phosphate + phosphoenolpyruvate + H2O = 7-phospho-2-dehydro-3-deoxy-D-arabino-heptonate + phosphate [RHEA:14717]
Step 2 of 7: 3-dehydroquinate synthase (EC 4.2.3.4). Genes: aroB (G9Q37_20795, A0A6G8IMI7)
  7-phospho-2-dehydro-3-deoxy-D-arabino-heptonate = 3-dehydroquinate + phosphate [RHEA:21968]
Step 3 of 7: 3-dehydroquinate dehydratase (EC 4.2.1.10). Genes: aroQ (G9Q37_04080, A0A6G8IE69), aroQ (G9Q37_20050, A0A6G8IM45)
  3-dehydroquinate = 3-dehydroshikimate + H2O [RHEA:21096]
Step 4 of 7: shikimate dehydrogenase (NADP(+)) (EC 1.1.1.25). Genes: aroE (G9Q37_04085, A0A6G8IE29)
  shikimate + NADP(+) = 3-dehydroshikimate + NADPH + H(+) [RHEA:17737]
Step 5 of 7: shikimate kinase (EC 2.7.1.71). Genes: aroK (G9Q37_20790, A0A6G8IN18), aroK (G9Q37_21440, A0A6G8IND6)
  shikimate + ATP = 3-phosphoshikimate + ADP + H(+) [RHEA:13121]
Step 6 of 7: 3-phosphoshikimate 1-carboxyvinyltransferase (EC 2.5.1.19). Genes: cmk (G9Q37_03875, A0A6G8IDW8)
  3-phosphoshikimate + phosphoenolpyruvate = 5-O-(1-carboxyvinyl)-3-phosphoshikimate + phosphate [RHEA:21256]
Step 7 of 7: chorismate synthase (EC 4.2.3.5). Genes: aroC (G9Q37_04065, A0A6G8IE84)
  5-O-(1-carboxyvinyl)-3-phosphoshikimate = chorismate + phosphate [RHEA:21020]
